pyrimidine ribonucleotides interconversion

Organism: Humulus lupulus
Source: HopCyc enzyme list, placed on PMN pathways by enzyme name (computationally predicted pathway/genome database)

Identifier: PWY-5687
Synonyms: pyrimidine biosynthesis
Pathway class: Pyrimidine Nucleotide Biosynthesis
Linked pathways: UMP -> UMP biosynthesis I

Summary (from the reference record of this pathway):
General Background Pyrimidine and purine nucleotides represent fundamental compounds central to both primary metabolism and many aspects of secondary plant metabolism. Involved in many cellular processes, pyrimidines are considered of vital importance for growth, development and reproduction [PMID 16669783, 9576794]. The de novo biosynthesis of pyrimidine ribonucleotides gives rise to uridine-5'-phosphate (UMP) from which all other pyrimidines within the cell are derived. Further phosphotransfer and nucleotide modification reactions (illustrated in this pathway) convert the monophosphate to diphosphate and triphosphate nucleotides. UDP is of special importance as it serves as a glycosyl carrier in a plethora of reactions involved in many primary and secondary metabolism pathways. About This Pathway The pyrimidine nucleotide metabolism enclosing phosphotransfer and nucleotide modification routes appears to connect to a network of interacting metabolic pathways involved in growth and development which is not well understood [PMID 15561724]. The first enzyme of the pathway, uridylate kinase, catalyzes the phosphorylation of UMP to form UDP. The enzyme from plants catalyzes both the formation of UDP and CDP from their corresponding monophosphates, and was thus named UMP/CMP kinase [PMID 15604701]. The conserved glycine-rich sequence GGPG(S/A)GK, a hallmark for all eukaryotic monophosphokinases [PMID 17143579], has been found of significant importance for ATP binding and enzyme catalysis [PMID 1303803]. The next enzyme in the pathway, nucleoside diphosphate kinase (NDK), catalyzes a reaction in which the terminal phosphate of a nucleoside-triphosphate is transferred to a nucleoside-diphosphate - in this case, the transfer of a phosphate from ATP to UDP, forming UTP. The enzyme has a broad substrate specificity, and is involved in the biosynthesis of several nucleoside-triphosphates, including formation of CTP from CDP. In Arabidopsis thaliana the enzyme is encoded by a small gene family and has been demonstrated to mediate polar auxin transport in plants [PMID 15927941] and interact with other proteins conferring stress tolerance [PMID 12506203]. Interconversion between thymidine and cytidine nucleosides is made possible by the glutamine (or ammonia)-dependnet enzyme CTP synthetase.

Reactions in order:
1. 2 H2O + UTP => 2 H+ + 2 phosphate + UMP (EC 3.6.1.5; RXN-12199)
   no enzyme is linked to this step in the database
   follows step 5
2. UDP + H2O => phosphate + UMP + H+ (EC 3.6.1.6; RXN-12197)
   no enzyme is linked to this step in the database
   follows step 3
3. ATP + UMP => ADP + UDP (EC 2.7.4.22, 2.7.4.14; RXN-12002)
   enzyme: UMP kinase, encoded by 000942F.G21, 006191F.G2, 007266F.G7, 002508F.G21, 002508F.G13, 001201F.G17, 000496F.G41, 004327F.G2
   follows step 1
4. H2O + UTP => H+ + phosphate + UDP (EC 3.6.1.15; RXN-12196)
   no enzyme is linked to this step in the database
   follows step 5
5. ATP + UDP => ADP + UTP (EC 2.7.4.6; UDPKIN-RXN)
   no enzyme is linked to this step in the database
   follows step 3
6. ATP + UTP + L-glutamine + H2O => 2 H+ + ADP + phosphate + CTP + L-glutamate (EC 6.3.4.2; CTPSYN-RXN)
   enzyme: CTP synthetase, encoded by 000023F.G63, 000200F.G52, 001196F.G37, 000334F.G17
7. H2O + CTP => H+ + phosphate + CDP (EC 3.6.1.15; RXN-12195)
   no enzyme is linked to this step in the database
8. ADP + CTP => ATP + CDP (EC 2.7.4.6; CDPKIN-RXN)
   no enzyme is linked to this step in the database
   follows step 6
9. CDP + H2O => phosphate + CMP + H+ (EC 3.6.1.6; RXN-12198)
   no enzyme is linked to this step in the database
   follows step 7, 11
10. 2 H2O + CTP => 2 H+ + 2 phosphate + CMP (EC 3.6.1.5; RXN-12200)
   no enzyme is linked to this step in the database
   follows step 6
11. ATP + CMP <=> ADP + CDP (EC 2.7.4.14, 2.7.4.25; RXN-11832)
   enzyme: CMP kinase, encoded by 006191F.G2, 002508F.G21, 002508F.G13, 001201F.G17, 004327F.G2
   follows step 9

Genes (12): 000942F.G21, 006191F.G2, 007266F.G7, 002508F.G21, 002508F.G13, 001201F.G17, 000496F.G41, 004327F.G2, 000023F.G63, 000200F.G52, 001196F.G37, 000334F.G17
